Reactions with no subsystem in Tepidicaulis marinus MA2
Subsystem of EMBL GEMs Tepidicaulis marinus MA2, a genome-scale metabolic model of Tepidicaulis marinus MA2. It holds 19 reactions and 13 genes.

1. Alcohol dehydrogenase (propanol) (ALCD3), EC 1.1.1.202
   Nicotinamide adenine dinucleotide + 1-Propanol <-> H+ + Nicotinamide adenine dinucleotide - reduced + Propanal  (cytosol)
   Genes: WP_045449010.1

2. Arsenate reductase (thioredoxin) (ASR2), EC 1.20.4.4
   Arsenate + Reduced thioredoxin -> Arsenite + H2O + Oxidized thioredoxin  (cytosol)
   Genes: WP_045449208.1

3. 3 hydroxyacyl CoA dehydratase  3 hydroxydodecanoyl CoA (ECOAH5_2)
   (S)-3-Hydroxydodecanoyl-CoA <-> H2O + Trans Dodec 2 enoyl CoA  (cytosol)
   Genes: WP_045442487.1 or WP_045448711.1

4. Glutaredoxin reductase (GRXR), EC 1.8.4.2
   Glutaredoxin (oxidized) + 2 Reduced glutathione -> Glutaredoxin (reduced) + Oxidized glutathione  (cytosol)
   Genes: WP_045446374.1

5. SCYSSL (SCYSSL_1)
   2 Reduced glutathione + S-Sulfo-L-cysteine <-> L-Cysteine + Oxidized glutathione + H+ + Sulfite  (cytosol)

6. Biomass reaction (Growth)
   0.000215957 10-Formyltetrahydrofolate + 0.497466 L-Alanine + 0.000215957 S-Adenosyl-L-methionine + 0.286451 L-Arginine + 0.233442 L-Asparagine + 0.233442 L-Aspartate + 52.4155 ATP + 0.00504062 Calcium + 0.00504062 Chloride + 0.000557809 Coenzyme A + 9.68419e-05 Co2+ + 0.129292 CTP + 0.000686609 Cu2+ + 0.0886878 L-Cysteine + 0.0253397 DATP + 0.0261638 DCTP + 0.0261638 DGTP + 0.0253397 DTTP + 0.000215957 Flavin adenine dinucleotide oxidized + 0.00650293 Fe2+ + 0.00756142 Fe3+ + 0.254849 L-Glutamine + 0.254849 L-Glutamate + 0.59329 Glycine + 0.208303 GTP + 47.0666 H2O + 0.0917461 L-Histidine + 0.281354 L-Isoleucine + 0.189029 Potassium + 0.436303 L-Leucine + 0.332324 L-Lysine + 0.148832 L-Methionine + 0.00840103 Magnesium + 0.000215957 5,10-Methylenetetrahydrofolate + 0.000669178 Mn2+ + 9.68419e-05 Menaquinol 8 + 0.00177318 Nicotinamide adenine dinucleotide + 0.000432883 Nicotinamide adenine dinucleotide phosphate + 0.179414 L-Phenylalanine + 0.214074 L-Proline + 0.000215957 Pyridoxal 5'-phosphate + 0.000215957 Riboflavin + 0.208977 L-Serine + 0.004201 Sulfate + 0.000215957 5,6,7,8-Tetrahydrofolate + 0.000215957 Thiamine diphosphate + 0.245675 L-Threonine + 0.0550478 L-Tryptophan + 0.133541 L-Tyrosine + 0.0968419 Undecaprenyl-diphospho-N-acetylmuramoyl-(N-acetylglucosamine)-L-ala-D-glu-meso-2,6-diaminopimeloyl-D-ala-D-ala + 0.139553 UTP + 0.409798 L-Valine + 0.000330231 Zinc -> 52.2462 ADP + 52.2462 H+ + 52.242 Phosphate + 0.749462 Diphosphate  (cytosol)

7. Glutathione peroxidase (GTHPe_1)
   Oxidized glutathione + 2 H2O <-> 2 Reduced glutathione + Hydrogen peroxide  (extracellular space)
   Genes: WP_045445128.1

8. 3 hydroxyacyl CoA dehydrogenase  acetoacetyl CoA (HACD1_2)
   Acetoacetyl-CoA + H+ + Nicotinamide adenine dinucleotide - reduced <-> Nicotinamide adenine dinucleotide + S 3 Hydroxybutyryl CoA  (cytosol)
   Genes: WP_045443614.1

9. 3 hydroxyacyl CoA dehydratase  3 hydroxybutanoyl CoA (ECOAH1_2)
   S 3 Hydroxybutyryl CoA <-> Crotonoyl-CoA + H2O  (cytosol)
   Genes: WP_045442487.1 or WP_045448711.1

10. IMP cyclohydrolase (ICH), EC 3.5.4.10
   5-Formamido-1-(5-phospho-D-ribosyl)imidazole-4-carboxamide -> H2O + IMP  (cytosol)
   Genes: WP_045441761.1

11. Acetohydroxy acid isomeroreductase (KARA1i), EC 1.1.1.86
   (S)-2-Acetolactate + H+ + Nicotinamide adenine dinucleotide phosphate - reduced -> (R)-2,3-Dihydroxy-3-methylbutanoate + Nicotinamide adenine dinucleotide phosphate  (cytosol)
   Genes: WP_045444745.1

12. 3-ketoacyl-CoA thiolase (KAT2), EC 2.3.1.9
   3-Oxohexanoyl-CoA + Coenzyme A -> Acetyl-CoA + Butanoyl-CoA  (cytosol)
   Genes: WP_045445944.1 or WP_045448910.1

13. Hydroxymethylglutaryl CoA synthase (ir) (HMGCOASi), EC 2.3.3.10
   Acetoacetyl-CoA + Acetyl-CoA + H2O -> Coenzyme A + H+ + Hydroxymethylglutaryl CoA  (cytosol)
   Genes: WP_045442495.1

14. 3-ketoacyl-CoA thiolase (KAT3), EC 2.3.1.9
   3-Oxooctanoyl-CoA + Coenzyme A -> Acetyl-CoA + Hexanoyl-CoA (n-C6:0CoA)  (cytosol)
   Genes: WP_045445944.1

15. 3-ketoacyl-CoA thiolase (KAT4), EC 2.3.1.9
   3-Oxodecanoyl-CoA + Coenzyme A -> Acetyl-CoA + Octanoyl-CoA (n-C8:0CoA)  (cytosol)
   Genes: WP_045445944.1

16. 3-ketoacyl-CoA thiolase (KAT5), EC 2.3.1.9
   3-Oxododecanoyl-CoA + Coenzyme A -> Acetyl-CoA + Decanoyl-CoA (n-C10:0CoA)  (cytosol)
   Genes: WP_045445944.1

17. 3-ketoacyl-CoA thiolase (KAT6), EC 2.3.1.9
   3-Oxotetradecanoyl-CoA + Coenzyme A -> Acetyl-CoA + Dodecanoyl-CoA (n-C12:0CoA)  (cytosol)
   Genes: WP_045445944.1

18. 3-ketoacyl-CoA thiolase (KAT7), EC 2.3.1.9
   3-Oxohexadecanoyl-CoA + Coenzyme A -> Acetyl-CoA + Tetradecanoyl-CoA (n-C14:0CoA)  (cytosol)
   Genes: WP_045445944.1

19. Phosphoglycerate kinase (PGK_1)
   3-Phospho-D-glyceroyl phosphate + ADP <-> 3-Phospho-D-glycerate + ATP  (cytosol)
   Genes: WP_045449319.1

Genes: WP_045449010.1, WP_045449208.1, WP_045442487.1, WP_045448711.1, WP_045446374.1, WP_045445128.1, WP_045443614.1, WP_045442495.1, WP_045441761.1, WP_045444745.1, WP_045445944.1, WP_045448910.1, WP_045449319.1